A KEGG organism pathway
Organism: Micromonospora ureilytica DB10_83 (Prokaryotes > Bacteria > Actinomycetota > Micromonosporales)
Genes are placed on KEGG's reference pathway by orthology. The organism may not use every step.
Only part of this genome's gene assignments is listed here.

[Genes]
- ffs (ACSTAZ_33285): signal recognition particle 4.5S RNA [K01983]
- secG (ACSTAZ_25000): preprotein translocase subunit SecG [K03075]

This pathway is Protein export - Micromonospora ureilytica DB10_83.
KEGG pathway mue03060
Class: Genetic Information Processing > Folding, sorting and degradation
